Lysine biosynthesis in Sphingobacterium lactis DSM 22361

Genome GCF_011046555.1 (Bacteroidota); 10 of 12 orthologous groups present.

- MetL1, Aspartate kinase (COG0527; EC 2.7.2.4): G6N79_RS08765 (WP_103907900.1, 421 aa), G6N79_RS11460 (WP_103906419.1, 437 aa), G6N79_RS17390 (WP_103905872.1, 815 aa)
  L-aspartate + ATP = 4-phospho-L-aspartate + ADP
- Asd, Aspartate-semialdehyde dehydrogenase (COG0136; EC 1.2.1.11): G6N79_RS02570 (WP_103905035.1, 329 aa)
  L-aspartate 4-semialdehyde + phosphate + NADP(+) = 4-phospho-L-aspartate + NADPH + H(+)
- DapA, 4-hydroxy-tetrahydrodipicolinate synthase (COG0329; EC 4.3.3.7): G6N79_RS10895 (WP_103907606.1, 305 aa), G6N79_RS15570 (WP_103906123.1, 292 aa)
  L-aspartate 4-semialdehyde + pyruvate = (2S,4S)-4-hydroxy-2,3,4,5-tetrahydrodipicolinate + H2O + H(+)
- DapB, 4-hydroxy-tetrahydrodipicolinate reductase (COG0289; EC 1.17.1.8): G6N79_RS02220 (WP_103904975.1, 247 aa)
  (1) (S)-2,3,4,5-tetrahydrodipicolinate + NAD(+) + H2O = (2S,4S)-4-hydroxy-2,3,4,5-tetrahydrodipicolinate + NADH + H(+). (2) (S)-2,3,4,5-tetrahydrodipicolinate + NADP(+) + H2O = (2S,4S)-4-hydroxy-2,3,4,5-tetrahydrodipicolinate + NADPH + H(+)
- DapD, Tetrahydrodipicolinate N-succinyltransferase (COG2171; EC 2.3.1.117): G6N79_RS01640 (WP_200818742.1, 274 aa)
  (S)-2,3,4,5-tetrahydrodipicolinate + succinyl-CoA + H2O = (S)-2-succinylamino-6-oxoheptanedioate + CoA
- AbgB, N-acetyldiaminopimelate deacetylase (COG1473; EC 3.5.1.47): G6N79_RS03555 (WP_103906610.1, 396 aa)
  N-acetyl-(2S,6S)-2,6-diaminopimelate + H2O = (2S,6S)-2,6-diaminopimelate + acetate
- DapF, Diaminopimelate epimerase (COG0253; EC 5.1.1.7): G6N79_RS02145 (WP_103904962.1, 263 aa)
  (2S,6S)-2,6-diaminopimelate = meso-2,6-diaminopimelate
- LysA, Diaminopimelate decarboxylase (COG0019; EC 4.1.1.20): G6N79_RS11465 (WP_103906418.1, 387 aa)
  meso-2,6-diaminopimelate + H(+) = L-lysine + CO2
- ARO8, 2-aminoadipate aminotransferase (COG1167; EC 2.6.1.39): G6N79_RS10140 (WP_103907212.1, 494 aa)
  L-2-aminoadipate + 2-oxoglutarate = 2-oxoadipate + L-glutamate
- LysX, LysW-2-aminoadipate ligase (COG0189; EC 6.3.2.43): G6N79_RS04445 (WP_103905562.1, 376 aa), G6N79_RS04450 (WP_103905561.1, 336 aa), G6N79_RS08380 (WP_103907489.1, 334 aa), G6N79_RS16670 (WP_103905744.1, 311 aa)
  [amino-group carrier protein]-C-terminal-L-glutamate + L-2-aminoadipate + ATP = [amino-group carrier protein]-C-terminal-N-(1,4-dicarboxybutan-1-yl)-L-glutamine + ADP + phosphate + H(+)
Not found in this genome: Lys2b (COG3320), Saccharopine reductase (COG1748)
